CS/DS degradation

Organism: Gallus gallus
Source: Reactome R-GGA-2024101; GO: proteoglycan catabolic process (GO:0030167)

Inferred computationally, by protein orthology, from the curated human pathway; names of forms and residue numbers follow that pathway's proteins.

PMID: 15647514

Parent pathway: Chondroitin sulfate/dermatan sulfate metabolism

Steps, following the curated links (steps without a link are placed after those that make their inputs):

Step 1: ARSB hydrolyses DS
Inputs: H2O + ChEBI:63519 chain
Outputs: ChEBI:63517 chain + SO4(2-)
Takes place in: lysosomal lumen
Catalysed by: ARSB:Ca2+, N-acetylgalactosamine-4-sulfatase activity (EC 3.1.6.12)
Where:
  ChEBI:63519 chain = beta-D-GalNAc4S-(1->4)-beta-D-IdoA2S-(1->3)-beta-D-GalNAc4S-(1->4)-beta-D-GlcA-(1->3)-beta-D-Gal-(1->3)-beta-D-Gal-(1->4)-beta-D-Xyl(4-)
  ChEBI:63517 chain = beta-D-GalNAc-(1->4)-beta-D-IdoA2S-(1->3)-beta-D-GalNAc4S-(1->4)-beta-D-GlcA-(1->3)-beta-D-Gal-(1->3)-beta-D-Gal-(1->4)-beta-D-Xyl(4-)
  SO4(2-) = sulfate
  ARSB:Ca2+ = complex of OxA-ARSB, Ca2+
  OxA-ARSB: with L-3-oxoalanine (Ser) at 91
PMID: 12888274, 738706, 9521684, 7628016
Leads to: step 7, step 2

Step 2: IDS hydrolyses dermatan sulfate (Chebi:63517 chain)
Inputs: H2O + ChEBI:63517 chain
Outputs: SO4(2-) + ChEBI:63516 chain
Takes place in: lysosomal lumen
Catalysed by: IDS dimer, iduronate-2-sulfatase activity (EC 3.1.6.13)
Where:
  ChEBI:63516 chain = beta-D-GalNAc-(1->4)-beta-D-IdoA-(1->3)-beta-D-GalNAc4S-(1->4)-beta-D-GlcA-(1->3)-beta-D-Gal-(1->3)-beta-D-Gal-(1->4)-beta-D-Xyl(3-)
  IDS dimer = complex of 2 Ca2+, IDS(456-550), IDS(34-455)
PMID: 2122463
Leads to: step 3, step 4

Step 3: HEXA cleaves the terminal GalNAc from DS
Inputs: H2O + ChEBI:63516 chain
Outputs: GalNAc + IdoA-GalNAc(4S)-GlcA-Gal-Gal-Xyl
Takes place in: lysosomal lumen
Catalysed by: bHEXA, beta-N-acetylhexosaminidase activity (EC 3.2.1.52)
Where:
  GalNAc = N-acetyl-D-galactosamine
  IdoA-GalNAc(4S)-GlcA-Gal-Gal-Xyl = beta-D-IdopA-(1->3)-beta-D-GalpNAc4S-(1->4)-beta-D-GlcpA-(1->3)-beta-D-Galp-(1->3)-beta-D-Galp-(1->4)-beta-D-Xylp
  bHEXA = complex of HEXA dimer, HEXB dimer
  HEXA dimer = complex of 2 Mature HEXA
  Mature HEXA = complex of HEXA(23-73) {L-cystine (cross-link) at 58}, HEXA(88-528) {L-cystine (cross-link) at 104}
  HEXB dimer = complex of 2 Mature HEXB
  Mature HEXB = complex of HEXB(50-107) {L-cystine (cross-link) at 93}, HEXB(316-556) {L-cystine (cross-link) at 360}, HEXB(122-311) {L-cystine (cross-link) at 137, L-cystine (cross-link) at 309}
PMID: 2971395
Leads to: step 5

Step 4: HEXB cleaves the terminal GalNAc from DS
Inputs: H2O + ChEBI:63516 chain
Outputs: GalNAc + IdoA-GalNAc(4S)-GlcA-Gal-Gal-Xyl
Takes place in: lysosomal lumen
Catalysed by: bHEXB, beta-N-acetylhexosaminidase activity (EC 3.2.1.52)
Where:
  bHEXB = complex of 2 HEXB dimer
PMID: 2971395
Leads to: step 5

Step 5: IDUA hydrolyses the unsulfated alpha-L-iduronosidic link in DS
Inputs: H2O + IdoA-GalNAc(4S)-GlcA-Gal-Gal-Xyl
Outputs: CHEBI:63868 chain + L-Iduronic acid
Takes place in: lysosomal lumen
Catalysed by: IDUA, L-iduronidase activity (EC 3.2.1.76)
Where:
  CHEBI:63868 chain = beta-D-GalpNAc4S-(1->4)-beta-D-GlcpA-(1->3)-beta-D-Galp-(1->3)-beta-D-Galp-(1->4)-beta-D-Xylp
  L-Iduronic acid = aldehydo-L-iduronate
PMID: 1946389, 8213840

Step 6: ARSB hydrolyses C4S/C6S chains
Inputs: H2O + C4S/C6S chains
Outputs: SO4(2-) + Chondroitin chain
Takes place in: lysosomal lumen
Catalysed by: ARSB:Ca2+, N-acetylgalactosamine-4-sulfatase activity (EC 3.1.6.12)
Where:
  C4S/C6S chains = any of C4S chain, C6S chain
  C4S chain = beta-D-GalNAc-(1->4)-beta-D-GlcA-(1->3)-beta-D-GalNAc4S-(1->4)-beta-D-GlcA-(1->3)-beta-D-Gal-(1->3)-beta-D-Gal-(1->4)-beta-D-Xyl(3-)
  C6S chain = beta-D-GalNAc-(1->4)-beta-D-GlcA-(1->3)-beta-D-GalNAc6S-(1->4)-beta-D-GlcA-(1->3)-beta-D-Gal-(1->3)-beta-D-Gal-(1->4)-beta-D-Xyl(3-)
  Chondroitin chain = beta-D-GalNAc-(1->4)-beta-D-GlcA-(1->3)-beta-D-GalNAc-(1->4)-beta-D-GlcA-(1->3)-beta-D-Gal-(1->3)-beta-D-Gal-(1->4)-beta-D-Xyl(2-)
PMID: 12888274, 738706, 9521684, 7628016
Leads to: step 7

Step 7: HYAL1-4 hydrolyze chondroitin chains
Inputs: H2O + Chondroitin chains
Outputs: CS/HS precursor
Takes place in: lysosomal lumen
Catalysed by: HYAL1-like proteins, hyalurononglucosaminidase activity (EC 3.2.1.35)
Where:
  Chondroitin chains = any of C4S chain, C6S chain, ChEBI:74393 chain, Chondroitin chain
  ChEBI:74393 chain = beta-D-GalNAc-(1->4)-beta-D-GlcA-(1->3)-beta-D-GalNAc4,6S2-(1->4)-beta-D-GlcA-(1->3)-beta-D-Gal-(1->3)-beta-D-Gal-(1->4)-beta-D-Xyl(4-)
  CS/HS precursor = beta-D-GlcpA-(1->3)-beta-D-Galp-(1->3)-beta-D-Galp-(1->4)-beta-D-Xylp(1-)
  HYAL1-like proteins = any of HYAL1, HYAL3
PMID: 19889881, 9223416, 16104017, 10339581

Step 8: GUSB tetramer hydrolyses CS/HS precursor
Inputs: H2O + CS/HS precursor
Outputs: GlcA + linker chain(2)
Takes place in: lysosomal lumen
Catalysed by: GUSB tetramer, beta-glucuronidase activity (EC 3.2.1.31)
Inhibited by: L-Asp
Where:
  GlcA = D-glucuronic acid
  linker chain(2) = (2S,3R,4S,5R,6R)-2-((2R,3S,4S,5R,6S)-3,5-Dihydroxy-2-(hydroxymethyl)-6-((3R,4R,5R,6R)-4,5,6-trihydroxyoxan-3-yl)oxyoxan-4-yl)oxy-6-(hydroxymethyl)oxane-3,4,5-triol
  GUSB tetramer = complex of 4 GUSB
  L-Asp = L-aspartate(1-)
PMID: 19224584, 11568288, 3468507
Follows, from another pathway: NAGLU hydrolyses heparan chain(2) (in HS-GAG degradation)
Leads to: step 9

Step 9: GLB1 hydrolyses linker chain(2)
Inputs: 2 H2O + linker chain(2)
Outputs: D-xylose + 2 alpha-D-galactose
Takes place in: lysosomal lumen
Catalysed by: BGAL, beta-galactosidase activity (EC 3.2.1.23)
Where:
  D-xylose = aldehydo-D-xylose
  BGAL = any of GLB1 dimer, GLB1L, GLB1L2
  GLB1 dimer = complex of 2 GLB1
PMID: 1907800, 1928092, 5822067

Step 10: DSPG and CSPG translocate to the lysosome for degradation
Inputs: CSPGs,DSPGs [extracellular region]
Outputs: CSPGs,DSPGs [lysosomal lumen]
Where:
  CSPGs,DSPGs = any of CSPGs, DSPGs
  CSPGs = any of C4S-PGs, C6S-PGs, CSE-PGs, C2S6S-PG
  C4S-PGs = any of C4S-BCAN, C4S-CSPG5, C4S-DCN, C4S-NCAN, C4S-VCAN
  C4S-BCAN: with O-xylosyl-L-serine
  C4S-CSPG5: with O-xylosyl-L-serine
  C4S-DCN: with O-xylosyl-L-serine
  C4S-NCAN: with O-xylosyl-L-serine
  C4S-VCAN: with O-xylosyl-L-serine
  C6S-PGs = any of C6S-BCAN, C6S-CSPG5, C6S-DCN, C6S-NCAN, C6S-VCAN
  C6S-BCAN: with O-xylosyl-L-serine
  C6S-CSPG5: with O-xylosyl-L-serine
  C6S-DCN: with O-xylosyl-L-serine
  C6S-NCAN: with O-xylosyl-L-serine
  C6S-VCAN: with O-xylosyl-L-serine
  CSE-PGs = any of CSE-BCAN, CSE-CSPG5, CSE-DCN, CSE-NCAN, CSE-VCAN
  CSE-BCAN: with O-xylosyl-L-serine
  CSE-CSPG5: with O-xylosyl-L-serine
  CSE-DCN: with O-xylosyl-L-serine
  CSE-NCAN: with O-xylosyl-L-serine
  CSE-VCAN: with O-xylosyl-L-serine
  C2S6S-PG = any of C2S6S-BCAN, C2S6S-CSPG5, C2S6S-DCN, C2S6S-NCAN, C2S6S-VCAN
  C2S6S-BCAN: with O-xylosyl-L-serine
  C2S6S-CSPG5: with O-xylosyl-L-serine
  C2S6S-DCN: with O-xylosyl-L-serine
  C2S6S-NCAN: with O-xylosyl-L-serine
  C2S6S-VCAN: with O-xylosyl-L-serine
  DSPGs = any of D2,4(S)2-PGs, D2,4,4(S)3-PGs, D4S-PGs, D4,6S-PGs
  D2,4(S)2-PGs = any of D2,4(S)2-BCAN, D2,4(S)2-CSPG5, D2,4(S)2-DCN, D2,4(S)2-NCAN, D2,4(S)2-VCAN
  D2,4(S)2-BCAN: with O-xylosyl-L-serine
  D2,4(S)2-CSPG5: with O-xylosyl-L-serine
  D2,4(S)2-DCN: with O-xylosyl-L-serine
  D2,4(S)2-NCAN: with O-xylosyl-L-serine
  D2,4(S)2-VCAN: with O-xylosyl-L-serine
  D2,4,4(S)3-PGs = any of D2,4,4(S)3-BCAN, D2,4,4(S)3-CSPG5, D2,4,4(S)3-DCN, D2,4,4(S)3-NCAN, D2,4,4(S)3-VCAN
  D2,4,4(S)3-BCAN: with O-xylosyl-L-serine
  D2,4,4(S)3-CSPG5: with O-xylosyl-L-serine
  D2,4,4(S)3-DCN: with O-xylosyl-L-serine
  D2,4,4(S)3-NCAN: with O-xylosyl-L-serine
  D2,4,4(S)3-VCAN: with O-xylosyl-L-serine
  D4S-PGs = any of D4S-BCAN, D4S-CSPG5, D4S-DCN, D4S-NCAN, D4S-VCAN
  D4S-BCAN: with O-xylosyl-L-serine
  D4S-CSPG5: with O-xylosyl-L-serine
  D4S-DCN: with O-xylosyl-L-serine
  D4S-NCAN: with O-xylosyl-L-serine
  D4S-VCAN: with O-xylosyl-L-serine
  D4,6S-PGs = any of D4,6S-BCAN, D4,6S-CSPG5, D4,6S-DCN, D4,6S-NCAN, D4,6S-VCAN
  D4,6S-BCAN: with O-xylosyl-L-serine
  D4,6S-CSPG5: with O-xylosyl-L-serine
  D4,6S-DCN: with O-xylosyl-L-serine
  D4,6S-NCAN: with O-xylosyl-L-serine
  D4,6S-VCAN: with O-xylosyl-L-serine
PMID: 15647514
Follows, from another pathway: CSPG is secreted (in CS-GAG biosynthesis); DSPGs are secreted (in DS-GAG biosynthesis)

Participating genes (16): ARSB, BCAN, CSPG5, DCN, GLB1, GLB1L, GLB1L2, GUSB, HEXA, HEXB, HYAL1, HYAL3, IDS, IDUA, NCAN, VCAN